# Biotin metabolism - Ostrinia nubilalis (European corn borer)
KEGG pathway onu00780
Organism: Ostrinia nubilalis (European corn borer) (Eukaryotes > Animals > Insects > Lepidoptera)
Derived from the reference map by orthology, which does not show that the pathway is active here.
Class: Metabolism > Metabolism of cofactors and vitamins

Biotin (vitamin H or vitamin B7) is the essential cofactor of biotin-dependent carboxylases, such as pyruvate carboxylase and acetyl-CoA carboxylase. Mammals cannot synthesize biotin, while in bacteria, fungi, and plants it is synthesized from pimelate thioester through different pathways. In E. coli and many organisms, pimelate thioester is derived from malonyl-ACP. The pathway starts with the methylation to malonyl-ACP methyl ester, followed by the fatty acid chain elongation cycle to form pimeloyl-ACP methyl ester, which is then demethylated to form pimeloyl-ACP. Pimeloyl-ACP is converted to biotin through the final four steps in the biotin bicyclic ring assembly, which are conserved among biotin-producing organisms. In B. subtilis, biotin is derived from pimeloyl-ACP formed by oxidative cleavage of long-chain acyl-ACPs. Some bacteria synthesize biotin from pimeloyl-CoA derived from pimelate. Biotin is covalently attached to biotin-dependent carboxylase by biotin protein ligase, also known as holocarboxylase synthase in mammals, to form an active holocarboxylase. After degradation of the biotinylated carboxylase into biocytin, it is further degraded by biotinidase to release free biotin, which is recycled in holocarboxylase synthesis. Biotin is catabolized by beta-oxidation of the valeric acid side chain or oxidation of sulfur in the heterocyclic ring.

## Reactions
  Malonyl-[acp] methyl ester => 3-Ketoglutaryl-[acp] methyl ester. Malonyl-[acp] methyl ester + Malonyl-[acyl-carrier protein] <=> 3-Ketoglutaryl-[acp] methyl ester + CO2 + Acyl-carrier protein (R10115, EC 2.3.1.179). Catalysed by 3-oxoacyl-[acyl-carrier-protein] synthase II: 135071977.
  Glutaryl-[acp] methyl ester => 3-Ketopimeloyl-[acp] methyl ester. Glutaryl-[acp] methyl ester + Malonyl-[acyl-carrier protein] <=> 3-Ketopimeloyl-[acp] methyl ester + CO2 + Acyl-carrier protein (R10119, EC 2.3.1.179). Catalysed by 3-oxoacyl-[acyl-carrier-protein] synthase II: 135071977.
  Biotin => Biotinyl-5'-AMP. ATP + Biotin <=> Diphosphate + Biotinyl-5'-AMP (R01074, EC 6.3.4.10, 6.3.4.11, 6.3.4.15, 6.3.4.9). Catalysed by biotin---protein ligase: Hcs (135081876).
  Biotinyl-5'-AMP => Holo-[carboxylase]. Biotinyl-5'-AMP + Apo-[carboxylase] <=> AMP + Holo-[carboxylase] (R05145, EC 6.3.4.10, 6.3.4.11, 6.3.4.15, 6.3.4.9). Catalysed by biotin---protein ligase: Hcs.
